Organism: Nocardioides mesophilus. Proteins placed by automatic annotation (unreviewed entries).

Sub-pathway: XMP from IMP
Step 1 of 1: IMP dehydrogenase (EC 1.1.1.205). Genes: guaB (H9L09_12800, A0A7G9R7A0)
  IMP + NAD(+) + H2O = XMP + NADH + H(+) [RHEA:11708]

Pathway: XMP biosynthesis via de novo pathway (purine metabolism) in Nocardioides mesophilus.
